One subsystem of phaeogem Laminaria digitata MALE, a genome-scale metabolic model of Laminaria digitata: 9 reactions and 99 genes.

reaction | equation | compartment | EC | gene rule | PMID
ATP:acetate phosphotransferase | ATP + acetate <-> ADP + acetyl phosphate | cytosol | - | (L_digitata_M_contig32495_1_1) or (L_digitata_M_contig112068_1_1) | -
Acetyl-CoA:orthophosphate acetyltransferase | phosphate + acetyl-CoA <-> acetyl phosphate + coenzyme A | cytosol | - | (L_digitata_M_contig11063_1_1) or (L_digitata_M_contig2450_3_2) or (L_digitata_M_contig147594_1_1) or (L_digitata_M_contig140928_1_1) | -
(S)-Malate hydro-lyase | (S)-malate <-> fumarate + H2O | cytosol | - | (L_digitata_M_contig30073_2_1 and L_digitata_M_contig32213_2_1 and L_digitata_M_contig32213_1_1 and L_digitata_M_contig30073_1_1 and L_digitata_M_contig23306_1_1) or (L_digitata_M_contig42544_4_1 and L_digitata_M_contig126092_1_1 and L_digitata_M_contig126408_1_1 and L_digitata_M_contig123874_1_1 and L_digitata_M_contig5144_4_2 and L_digitata_M_contig128988_1_1 and L_digitata_M_contig155232_1_1 and L_digitata_M_contig126505_1_1 and L_digitata_M_contig51334_1_1) or (L_digitata_M_contig28354_1_1 and L_digitata_M_contig65962_1_1) or (L_digitata_M_contig51334_1_1) or (L_digitata_M_contig42544_4_1 and L_digitata_M_contig126505_1_1 and L_digitata_M_contig126092_1_1) or (L_digitata_M_contig5144_4_2 and L_digitata_M_contig128988_1_1) or (L_digitata_M_contig65962_1_1) or (L_digitata_M_contig123874_1_1 and L_digitata_M_contig155232_1_1) or (L_digitata_M_contig23306_1_1) or (L_digitata_M_contig32213_1_1) or (L_digitata_M_contig40282_1_1 and L_digitata_M_contig4504_4_1) or (L_digitata_M_contig32213_2_1 and L_digitata_M_contig30073_1_1) or (L_digitata_M_contig42544_4_1 and L_digitata_M_contig126505_1_1 and L_digitata_M_contig126092_1_1 and L_digitata_M_contig51334_1_1) or (L_digitata_M_contig32213_2_1 and L_digitata_M_contig30073_1_1 and L_digitata_M_contig32213_1_1) or (L_digitata_M_contig126408_1_1 and L_digitata_M_contig123874_1_1 and L_digitata_M_contig5144_4_2 and L_digitata_M_contig128988_1_1 and L_digitata_M_contig155232_1_1) or (L_digitata_M_contig28354_1_1) or (L_digitata_M_contig23306_1_1 and L_digitata_M_contig30073_2_1) or (L_digitata_M_contig40282_1_1) or (L_digitata_M_contig5144_4_2 and L_digitata_M_contig126408_1_1 and L_digitata_M_contig128988_1_1) or (L_digitata_M_contig79842_1_1 and L_digitata_M_contig30073_2_1 and L_digitata_M_contig32213_2_1 and L_digitata_M_contig32213_1_1 and L_digitata_M_contig30073_1_1 and L_digitata_M_contig23306_1_1) or (L_digitata_M_contig126408_1_1) or (L_digitata_M_contig4504_4_1) or (L_digitata_M_contig30073_2_1) or (L_digitata_M_contig32213_2_1) or (L_digitata_M_contig30073_1_1) | -
FRD | a menaquinol + fumarate <-> a menaquinone + succinate | cytosol | - | (L_digitata_M_contig48607_1_2 and L_digitata_M_contig41460_4_1 and L_digitata_M_contig41460_1_1 and L_digitata_M_contig119090_1_1) or (L_digitata_M_contig41460_1_1) or (L_digitata_M_contig143403_1_1) or (L_digitata_M_contig126334_1_1 and L_digitata_M_contig135518_1_1 and L_digitata_M_contig39474_1_1 and L_digitata_M_contig75094_1_1) or (L_digitata_M_contig48607_1_2) or (L_digitata_M_contig71137_1_1) or (L_digitata_M_contig150304_1_1) or (L_digitata_M_contig38492_1_1) or (L_digitata_M_contig19844_1_1) or (L_digitata_M_contig119090_1_1 and L_digitata_M_contig41460_4_1) or (L_digitata_M_contig70260_1_1) or (L_digitata_M_contig21900_1_1) or (L_digitata_M_contig53596_2_1 and L_digitata_M_contig119090_1_1 and L_digitata_M_contig41460_1_1 and L_digitata_M_contig135518_1_1 and L_digitata_M_contig109700_1_1 and L_digitata_M_contig21900_1_1 and L_digitata_M_contig75094_1_1 and L_digitata_M_contig41460_4_1 and L_digitata_M_contig39474_1_1 and L_digitata_M_contig55097_1_1 and L_digitata_M_contig126334_1_1 and L_digitata_M_contig48607_1_2 and L_digitata_M_contig70260_1_1) or (L_digitata_M_contig143403_1_1 and L_digitata_M_contig95714_1_1 and L_digitata_M_contig150304_1_1) or (L_digitata_M_contig18721_4_1) or (L_digitata_M_contig19844_1_1 and L_digitata_M_contig55097_2_1 and L_digitata_M_contig51649_2_1) or (L_digitata_M_contig143403_1_1 and L_digitata_M_contig95714_1_1 and L_digitata_M_contig150304_1_1 and L_digitata_M_contig38492_1_1) or (L_digitata_M_contig48607_1_2 and L_digitata_M_contig41460_4_1 and L_digitata_M_contig119090_1_1) or (L_digitata_M_contig55097_1_1) or (L_digitata_M_contig109984_1_1 and L_digitata_M_contig142406_1_1) or (L_digitata_M_contig126334_1_1) or (L_digitata_M_contig55097_2_1 and L_digitata_M_contig51649_2_1) or (L_digitata_M_contig92667_1_1) or (L_digitata_M_contig133948_1_1) or (L_digitata_M_contig134261_1_1) or (L_digitata_M_contig124456_1_1) or (L_digitata_M_contig103508_1_1) or (L_digitata_M_contig153080_1_1) | -
(S)-Lactate:NAD+ oxidoreductase | (S)-lactate + NAD+ <-> pyruvate + NADH + H+ | cytosol | - | (L_digitata_M_contig53769_2_1 and L_digitata_M_contig124582_1_1) or (L_digitata_M_contig91524_1_1 and L_digitata_M_contig53769_2_1 and L_digitata_M_contig124582_1_1) | -
Pyruvate:carbon-dioxide ligase (ADP-forming) | pyruvate + hydrogencarbonate + ATP -> H+ + oxaloacetate + ADP + phosphate | cytosol | - | (L_digitata_M_contig34739_1_1 and L_digitata_M_contig17206_1_1 and L_digitata_M_contig32487_1_1) or (L_digitata_M_contig34551_2_1 and L_digitata_M_contig43431_1_2 and L_digitata_M_contig34551_1_1) or (L_digitata_M_contig140180_1_1) or (L_digitata_M_contig34739_1_1 and L_digitata_M_contig32487_1_1) or (L_digitata_M_contig83486_1_1) or (L_digitata_M_contig61972_1_1) or (L_digitata_M_contig65203_1_1 and L_digitata_M_contig61972_1_1) or (L_digitata_M_contig34739_1_1) or (L_digitata_M_contig67577_1_1) or (L_digitata_M_contig65203_1_1 and L_digitata_M_contig17206_1_1 and L_digitata_M_contig61972_1_1 and L_digitata_M_contig34739_1_1 and L_digitata_M_contig32487_1_1 and L_digitata_M_contig24772_1_1) or (L_digitata_M_contig14734_6_1) or (L_digitata_M_contig58195_1_1) or (L_digitata_M_contig41193_1_1) or (L_digitata_M_contig65203_1_1 and L_digitata_M_contig61972_1_1 and L_digitata_M_contig24772_1_1) or (L_digitata_M_contig52826_1_1) or (L_digitata_M_contig52110_1_1 and L_digitata_M_contig67577_1_1) or (L_digitata_M_contig149027_1_1) or (L_digitata_M_contig83609_2_1) or (L_digitata_M_contig127982_1_1) or (L_digitata_M_contig130378_1_1) | -
(S)-malate:NAD+ oxidoreductase | (S)-malate + NAD+ <-> oxaloacetate + NADH + H+ | cytosol | - | (L_digitata_M_contig9072_1_2) or (L_digitata_M_contig923_1_1) or (L_digitata_M_contig644_1_1) or (L_digitata_M_contig39083_1_2) or (L_digitata_M_contig923_1_1 and L_digitata_M_contig9072_1_2) or (L_digitata_M_contig154811_1_1) or (L_digitata_M_contig62323_1_1) or (L_digitata_M_contig53769_2_1 and L_digitata_M_contig124582_1_1) or (L_digitata_M_contig14977_1_5) or (L_digitata_M_contig138865_1_1 and L_digitata_M_contig74371_1_1) | -
(R)-2-Methyl-3-oxopropanoyl-CoA CoA-carbonylmutase | (R)-methylmalonyl-CoA <-> succinyl-CoA | cytosol | - | (L_digitata_M_contig58775_1_1 and L_digitata_M_contig83087_2_1 and L_digitata_M_contig96710_1_1 and L_digitata_M_contig128473_1_1 and L_digitata_M_contig89982_1_1 and L_digitata_M_contig28103_1_1 and L_digitata_M_contig113897_1_1 and L_digitata_M_contig115930_1_1) or (L_digitata_M_contig58775_1_1 and L_digitata_M_contig128473_1_1 and L_digitata_M_contig89982_1_1 and L_digitata_M_contig28103_1_1 and L_digitata_M_contig113897_1_1 and L_digitata_M_contig115930_1_1) or (L_digitata_M_contig83087_2_1 and L_digitata_M_contig96710_1_1) or (L_digitata_M_contig128473_1_1) | -
(S)-2-Methyl-3-oxopropanoyl-CoA carboxy-lyase | (S)-methylmalonyl-CoA [cytosol] + H+ [extracellular] + Na+ [cytosol] -> CO2 [cytosol] + propanoyl-CoA [cytosol] + Na+ [extracellular] | several | - | (L_digitata_M_contig148759_1_1) or (L_digitata_M_contig85503_1_1) or (L_digitata_M_contig3743_2_1) | -

Genes: L_digitata_M_contig32495_1_1, L_digitata_M_contig112068_1_1, L_digitata_M_contig30073_2_1, L_digitata_M_contig32213_2_1, L_digitata_M_contig32213_1_1, L_digitata_M_contig30073_1_1, L_digitata_M_contig23306_1_1, L_digitata_M_contig42544_4_1, L_digitata_M_contig126092_1_1, L_digitata_M_contig126408_1_1, L_digitata_M_contig123874_1_1, L_digitata_M_contig5144_4_2, L_digitata_M_contig128988_1_1, L_digitata_M_contig155232_1_1, L_digitata_M_contig126505_1_1, L_digitata_M_contig51334_1_1, L_digitata_M_contig28354_1_1, L_digitata_M_contig65962_1_1, L_digitata_M_contig40282_1_1, L_digitata_M_contig4504_4_1, L_digitata_M_contig79842_1_1, L_digitata_M_contig53769_2_1, L_digitata_M_contig124582_1_1, L_digitata_M_contig91524_1_1, L_digitata_M_contig9072_1_2, L_digitata_M_contig923_1_1, L_digitata_M_contig644_1_1, L_digitata_M_contig39083_1_2, L_digitata_M_contig154811_1_1, L_digitata_M_contig62323_1_1, L_digitata_M_contig14977_1_5, L_digitata_M_contig138865_1_1, L_digitata_M_contig74371_1_1, L_digitata_M_contig58775_1_1, L_digitata_M_contig83087_2_1, L_digitata_M_contig96710_1_1, L_digitata_M_contig128473_1_1, L_digitata_M_contig89982_1_1, L_digitata_M_contig28103_1_1, L_digitata_M_contig113897_1_1, L_digitata_M_contig115930_1_1, L_digitata_M_contig11063_1_1, L_digitata_M_contig2450_3_2, L_digitata_M_contig147594_1_1, L_digitata_M_contig140928_1_1, L_digitata_M_contig34739_1_1, L_digitata_M_contig17206_1_1, L_digitata_M_contig32487_1_1, L_digitata_M_contig34551_2_1, L_digitata_M_contig43431_1_2, L_digitata_M_contig34551_1_1, L_digitata_M_contig140180_1_1, L_digitata_M_contig83486_1_1, L_digitata_M_contig61972_1_1, L_digitata_M_contig65203_1_1, L_digitata_M_contig67577_1_1, L_digitata_M_contig24772_1_1, L_digitata_M_contig14734_6_1, L_digitata_M_contig58195_1_1, L_digitata_M_contig41193_1_1, L_digitata_M_contig52826_1_1, L_digitata_M_contig52110_1_1, L_digitata_M_contig149027_1_1, L_digitata_M_contig83609_2_1, L_digitata_M_contig127982_1_1, L_digitata_M_contig130378_1_1, L_digitata_M_contig48607_1_2, L_digitata_M_contig41460_4_1, L_digitata_M_contig41460_1_1, L_digitata_M_contig119090_1_1, L_digitata_M_contig143403_1_1, L_digitata_M_contig126334_1_1, L_digitata_M_contig135518_1_1, L_digitata_M_contig39474_1_1, L_digitata_M_contig75094_1_1, L_digitata_M_contig71137_1_1, L_digitata_M_contig150304_1_1, L_digitata_M_contig38492_1_1, L_digitata_M_contig19844_1_1, L_digitata_M_contig70260_1_1, L_digitata_M_contig21900_1_1, L_digitata_M_contig53596_2_1, L_digitata_M_contig109700_1_1, L_digitata_M_contig55097_1_1, L_digitata_M_contig95714_1_1, L_digitata_M_contig18721_4_1, L_digitata_M_contig55097_2_1, L_digitata_M_contig51649_2_1, L_digitata_M_contig109984_1_1, L_digitata_M_contig142406_1_1, L_digitata_M_contig92667_1_1, L_digitata_M_contig133948_1_1, L_digitata_M_contig134261_1_1, L_digitata_M_contig124456_1_1, L_digitata_M_contig103508_1_1, L_digitata_M_contig153080_1_1, L_digitata_M_contig148759_1_1, L_digitata_M_contig85503_1_1, L_digitata_M_contig3743_2_1

Subsystem: (S)-lactate fermentation to propanoate, acetate and hydrogen